# Purine metabolism - Shewanella frigidimarina
KEGG pathway sfr00230
Organism: Shewanella frigidimarina (Prokaryotes > Bacteria > other Gammaproteobacteria > Shewanella)
Genes are placed on KEGG's reference pathway by orthology. The organism may not use every step.
Class: Metabolism > Nucleotide metabolism

De novo purine biosynthesis, PRPP + glutamine => IMP (module M00048, complete in this genome):
1. 5-Phospho-alpha-D-ribose 1-diphosphate + L-Glutamine => 5-Phosphoribosylamine. 5-Phosphoribosylamine + Diphosphate + L-Glutamate <=> L-Glutamine + 5-Phospho-alpha-D-ribose 1-diphosphate + H2O (R01072, EC 2.4.2.14). Catalysed by amidophosphoribosyltransferase: Sfri_1399.
2. 5-Phosphoribosylamine => 5'-Phosphoribosylglycinamide. ATP + 5-Phosphoribosylamine + Glycine <=> ADP + Orthophosphate + 5'-Phosphoribosylglycinamide (R04144, EC 6.3.4.13). Catalysed by phosphoribosylamine---glycine ligase: Sfri_0492.
3. 5'-Phosphoribosylglycinamide => 5'-Phosphoribosyl-N-formylglycinamide. 10-Formyltetrahydrofolate + 5'-Phosphoribosylglycinamide <=> Tetrahydrofolate + 5'-Phosphoribosyl-N-formylglycinamide (R04325, EC 2.1.2.2). Catalysed by phosphoribosylglycinamide formyltransferase 1: Sfri_1451. Alternatively: Formate + ATP + 5'-Phosphoribosylglycinamide <=> ADP + Orthophosphate + 5'-Phosphoribosyl-N-formylglycinamide (R06974, EC 6.3.1.21). Catalysed by phosphoribosylglycinamide formyltransferase 2: Sfri_3070.
4. 5'-Phosphoribosyl-N-formylglycinamide => 2-(Formamido)-N1-(5'-phosphoribosyl)acetamidine. ATP + 5'-Phosphoribosyl-N-formylglycinamide + L-Glutamine + H2O <=> ADP + Orthophosphate + 2-(Formamido)-N1-(5'-phosphoribosyl)acetamidine + L-Glutamate (R04463, EC 6.3.5.3). Catalysed by phosphoribosylformylglycinamidine synthase: Sfri_1141.
5. 2-(Formamido)-N1-(5'-phosphoribosyl)acetamidine => Aminoimidazole ribotide. ATP + 2-(Formamido)-N1-(5'-phosphoribosyl)acetamidine <=> ADP + Orthophosphate + Aminoimidazole ribotide (R04208, EC 6.3.3.1). Catalysed by phosphoribosylformylglycinamidine cyclo-ligase: Sfri_1452.
6. Aminoimidazole ribotide => 5-Carboxyamino-1-(5-phospho-D-ribosyl)imidazole. ATP + Aminoimidazole ribotide + HCO3- <=> ADP + Orthophosphate + 5-Carboxyamino-1-(5-phospho-D-ribosyl)imidazole (R07404, EC 6.3.4.18). Catalysed by 5-(carboxyamino)imidazole ribonucleotide synthase: Sfri_1075.
7. 5-Carboxyamino-1-(5-phospho-D-ribosyl)imidazole <=> 1-(5-Phospho-D-ribosyl)-5-amino-4-imidazolecarboxylate (R07405, EC 5.4.99.18). Catalysed by 5-(carboxyamino)imidazole ribonucleotide mutase: Sfri_1076.
8. 1-(5-Phospho-D-ribosyl)-5-amino-4-imidazolecarboxylate <=> 1-(5'-Phosphoribosyl)-5-amino-4-(N-succinocarboxamide)-imidazole. ATP + 1-(5-Phospho-D-ribosyl)-5-amino-4-imidazolecarboxylate + L-Aspartate <=> ADP + Orthophosphate + 1-(5'-Phosphoribosyl)-5-amino-4-(N-succinocarboxamide)-imidazole (R04591, EC 6.3.2.6). Catalysed by phosphoribosylaminoimidazole-succinocarboxamide synthase: Sfri_3716.
9. 1-(5'-Phosphoribosyl)-5-amino-4-(N-succinocarboxamide)-imidazole <=> 1-(5'-Phosphoribosyl)-5-amino-4-imidazolecarboxamide. 1-(5'-Phosphoribosyl)-5-amino-4-(N-succinocarboxamide)-imidazole <=> Fumarate + 1-(5'-Phosphoribosyl)-5-amino-4-imidazolecarboxamide (R04559, EC 4.3.2.2). Catalysed by adenylosuccinate lyase: Sfri_2262.
10. 1-(5'-Phosphoribosyl)-5-amino-4-imidazolecarboxamide => 1-(5'-Phosphoribosyl)-5-formamido-4-imidazolecarboxamide. 10-Formyltetrahydrofolate + 1-(5'-Phosphoribosyl)-5-amino-4-imidazolecarboxamide <=> Tetrahydrofolate + 1-(5'-Phosphoribosyl)-5-formamido-4-imidazolecarboxamide (R04560, EC 2.1.2.3). Catalysed by phosphoribosylaminoimidazolecarboxamide formyltransferase / IMP cyclohydrolase: Sfri_0493.
11. 1-(5'-Phosphoribosyl)-5-formamido-4-imidazolecarboxamide <=> IMP. IMP + H2O <=> 1-(5'-Phosphoribosyl)-5-formamido-4-imidazolecarboxamide (R01127, EC 3.5.4.10). Catalysed by phosphoribosylaminoimidazolecarboxamide formyltransferase / IMP cyclohydrolase: Sfri_0493.

Guanine ribonucleotide biosynthesis, IMP => GDP,GTP (module M00050, complete in this genome):
1. IMP => Xanthosine 5'-phosphate. IMP + NAD+ + H2O <=> Xanthosine 5'-phosphate + NADH + H+ (R01130, EC 1.1.1.205). Catalysed by IMP dehydrogenase: Sfri_1137.
2. Xanthosine 5'-phosphate => GMP. ATP + Xanthosine 5'-phosphate + Ammonia <=> AMP + Diphosphate + GMP (R01230, EC 6.3.5.2). Catalysed by GMP synthase (glutamine-hydrolysing): Sfri_1138. Alternatively: ATP + Xanthosine 5'-phosphate + L-Glutamine + H2O <=> AMP + Diphosphate + GMP + L-Glutamate (R01231, EC 6.3.5.2). Catalysed by GMP synthase (glutamine-hydrolysing): Sfri_1138.
3. GMP <=> GDP. ATP + GMP <=> ADP + GDP (R00332, EC 2.7.4.8). Catalysed by guanylate kinase: Sfri_0365.
4. GDP <=> GTP. ATP + GDP <=> ADP + GTP (R00330, EC 2.7.4.6). Catalysed by nucleoside-diphosphate kinase: Sfri_2417.

Adenine ribonucleotide biosynthesis, IMP => ADP,ATP (module M00049, complete in this genome):
1. IMP => N6-(1,2-Dicarboxyethyl)-AMP. GTP + IMP + L-Aspartate <=> GDP + Orthophosphate + N6-(1,2-Dicarboxyethyl)-AMP (R01135, EC 6.3.4.4). Catalysed by adenylosuccinate synthase: Sfri_3357.
2. N6-(1,2-Dicarboxyethyl)-AMP => AMP. N6-(1,2-Dicarboxyethyl)-AMP <=> Fumarate + AMP (R01083, EC 4.3.2.2). Catalysed by adenylosuccinate lyase: Sfri_2262.
3. AMP <=> ADP. ATP + AMP <=> 2 ADP (R00127, EC 2.7.4.3). Catalysed by adenylate kinase: Sfri_1540.
4. ADP <=> ATP. ATP + NDP <=> ADP + Nucleoside triphosphate (R00331, EC 2.7.4.6). Catalysed by nucleoside-diphosphate kinase: Sfri_2417.

Deoxyribonucleotide biosynthesis, ADP/GDP/CDP/UDP => dATP/dGTP/dCTP/dUTP (module M00053, complete in this genome):
1. ADP => dADP. dADP + Thioredoxin disulfide + H2O <=> Thioredoxin + ADP (R02017, EC 1.17.4.1). Catalysed by ribonucleoside-diphosphate reductase alpha chain: Sfri_2133; ribonucleoside-diphosphate reductase beta chain: Sfri_2134.
2. dADP <=> dATP. ATP + dADP <=> ADP + dATP (R01137, EC 2.7.4.6). Catalysed by nucleoside-diphosphate kinase: Sfri_2417.
3. New starting compound: GDP => dGDP. dGDP + Thioredoxin disulfide + H2O <=> GDP + Thioredoxin (R02019, EC 1.17.4.1). Catalysed by ribonucleoside-diphosphate reductase alpha chain: Sfri_2133; ribonucleoside-diphosphate reductase beta chain: Sfri_2134.
4. dGDP <=> dGTP. ATP + dGDP <=> ADP + dGTP (R01857, EC 2.7.4.6). Catalysed by nucleoside-diphosphate kinase: Sfri_2417.
5. New starting compound: CDP => dCDP. dCDP + Thioredoxin disulfide + H2O <=> Thioredoxin + CDP (R02024, EC 1.17.4.1). Catalysed by ribonucleoside-diphosphate reductase alpha chain: Sfri_2133; ribonucleoside-diphosphate reductase beta chain: Sfri_2134.
6. dCDP => dCTP. ATP + dCDP <=> ADP + dCTP (R02326, EC 2.7.4.6). Catalysed by nucleoside-diphosphate kinase: Sfri_2417.
7. New starting compound: UDP => dUDP. dUDP + Thioredoxin disulfide + H2O <=> Thioredoxin + UDP (R02018, EC 1.17.4.1). Catalysed by ribonucleoside-diphosphate reductase alpha chain: Sfri_2133; ribonucleoside-diphosphate reductase beta chain: Sfri_2134.
8. dUDP => dUTP. ATP + dUDP <=> ADP + dUTP (R02331, EC 2.7.4.6). Catalysed by nucleoside-diphosphate kinase: Sfri_2417.

Adenine ribonucleotide degradation, AMP => Urate (module M00958, partly present):
1. AMP => IMP. Reaction R00181. No gene is listed for this step.
2. IMP => Inosine. IMP + H2O <=> Inosine + Orthophosphate (R01126, EC 3.1.3.5, 3.1.3.-). Catalysed by 5'-nucleotidase: Sfri_1111; 5'-nucleotidase: Sfri_1605; 5'/3'-nucleotidase: Sfri_1057; 5'-nucleotidase / UDP-sugar diphosphatase: Sfri_2309; GMP/IMP 5'-nucleotidase: Sfri_0116.
3. From the substrate of step 1: AMP => Adenosine. AMP + H2O <=> Adenosine + Orthophosphate (R00183, EC 3.1.3.5). Catalysed by 5'-nucleotidase: Sfri_1111; 5'-nucleotidase: Sfri_1605; 5'/3'-nucleotidase: Sfri_1057; 5'-nucleotidase / UDP-sugar diphosphatase: Sfri_2309.
4. Adenosine => Inosine. Adenosine + H2O <=> Inosine + Ammonia (R01560, EC 3.5.4.4). Catalysed by adenosine deaminase: Sfri_0041; purine-nucleoside/S-methyl-5'-thioadenosine phosphorylase / adenosine deaminase: Sfri_0668.
5. Inosine <=> Hypoxanthine. Inosine + Orthophosphate <=> Hypoxanthine + alpha-D-Ribose 1-phosphate (R01863, EC 2.4.2.1). Catalysed by purine-nucleoside phosphorylase: Sfri_1005; purine-nucleoside/S-methyl-5'-thioadenosine phosphorylase / adenosine deaminase: Sfri_0668; purine/pyrimidine-nucleoside phosphorylase: Sfri_0323.
6. Hypoxanthine => Xanthine. Reaction R01768 or R01769. No gene is listed for this step.
7. Xanthine => Urate. Reaction R02103 or R02107. No gene is listed for this step.

Guanine ribonucleotide degradation, GMP => Urate (module M00959, partly present):
1. GMP => Guanosine. GMP + H2O <=> Guanosine + Orthophosphate (R01227, EC 3.1.3.5, 3.1.3.-). Catalysed by 5'-nucleotidase: Sfri_1111; 5'-nucleotidase: Sfri_1605; 5'/3'-nucleotidase: Sfri_1057; 5'-nucleotidase / UDP-sugar diphosphatase: Sfri_2309; GMP/IMP 5'-nucleotidase: Sfri_0116.
2. Guanosine <=> Guanine. Guanosine + Orthophosphate <=> Guanine + alpha-D-Ribose 1-phosphate (R02147, EC 2.4.2.1). Catalysed by purine-nucleoside phosphorylase: Sfri_1005; purine-nucleoside/S-methyl-5'-thioadenosine phosphorylase / adenosine deaminase: Sfri_0668; purine/pyrimidine-nucleoside phosphorylase: Sfri_0323.
3. Guanine => Xanthine. Reaction R01676. No gene is listed for this step.
4. Xanthine => Urate. Reaction R02103 or R02107. No gene is listed for this step.

Further reactions:
* D-Ribose 5-phosphate => 5-Phospho-alpha-D-ribose 1-diphosphate. ATP + D-Ribose 5-phosphate <=> AMP + 5-Phospho-alpha-D-ribose 1-diphosphate (R01049, EC 2.7.6.1). Catalysed by ribose-phosphate pyrophosphokinase: Sfri_0719.
* 1-(5'-Phosphoribosyl)-5-amino-4-imidazolecarboxamide <=> 5-Amino-4-imidazolecarboxyamide. 1-(5'-Phosphoribosyl)-5-amino-4-imidazolecarboxamide + Diphosphate <=> 5-Amino-4-imidazolecarboxyamide + 5-Phospho-alpha-D-ribose 1-diphosphate (R04378, EC 2.4.2.7). Catalysed by adenine phosphoribosyltransferase: Sfri_2408.
* AMP => Adenine. AMP + H2O <=> Adenine + D-Ribose 5-phosphate (R00182, EC 3.2.2.4). Catalysed by pyrimidine/purine-5'-nucleotide nucleosidase: Sfri_2775.
* Hypoxanthine => IMP. IMP + Diphosphate <=> Hypoxanthine + 5-Phospho-alpha-D-ribose 1-diphosphate (R01132, EC 2.4.2.8). Catalysed by hypoxanthine phosphoribosyltransferase: Sfri_3233.
* Adenine <=> Deoxyadenosine. Deoxyadenosine + Orthophosphate <=> Adenine + 2-Deoxy-D-ribose 1-phosphate (R02557, EC 2.4.2.1). Catalysed by purine-nucleoside phosphorylase: Sfri_1005.
* dAMP <=> dADP. ATP + dAMP <=> ADP + dADP (R01547, EC 2.7.4.3). Catalysed by adenylate kinase: Sfri_1540.
* dAMP <=> Deoxyadenosine. dAMP + H2O <=> Deoxyadenosine + Orthophosphate (R02088, EC 3.1.3.5, 3.1.3.89). Catalysed by 5'-nucleotidase: Sfri_1111; 5'-nucleotidase: Sfri_1605; 5'/3'-nucleotidase: Sfri_1057; 5'-deoxynucleotidase: Sfri_1906; 5'-nucleotidase / UDP-sugar diphosphatase: Sfri_2309.
* Deoxyadenosine => Deoxyinosine. Deoxyadenosine + H2O <=> Deoxyinosine + Ammonia (R02556, EC 3.5.4.4). Catalysed by adenosine deaminase: Sfri_0041.
* Deoxyinosine <=> Hypoxanthine. Deoxyinosine + Orthophosphate <=> Hypoxanthine + 2-Deoxy-D-ribose 1-phosphate (R02748, EC 2.4.2.1). Catalysed by purine-nucleoside phosphorylase: Sfri_1005.
* AMP <=> Adenine. AMP + Diphosphate <=> Adenine + 5-Phospho-alpha-D-ribose 1-diphosphate (R00190, EC 2.4.2.7). Catalysed by adenine phosphoribosyltransferase: Sfri_2408.
* Inosine <=> IMP. ATP + Inosine <=> ADP + IMP (R01131, EC 2.7.1.73). Catalysed by inosine kinase: Sfri_1541.
* Adenosine <=> Adenine. Adenosine + Orthophosphate <=> Adenine + alpha-D-Ribose 1-phosphate (R01561, EC 2.4.2.1). Catalysed by purine-nucleoside phosphorylase: Sfri_1005; purine-nucleoside/S-methyl-5'-thioadenosine phosphorylase / adenosine deaminase: Sfri_0668; purine/pyrimidine-nucleoside phosphorylase: Sfri_0323.
* Xanthine => Xanthosine 5'-phosphate. Xanthosine 5'-phosphate + Diphosphate <=> Xanthine + 5-Phospho-alpha-D-ribose 1-diphosphate (R02142, EC 2.4.2.8). Catalysed by hypoxanthine phosphoribosyltransferase: Sfri_3233.
* Xanthosine 5'-phosphate => Xanthosine. Xanthosine 5'-phosphate + H2O <=> Xanthosine + Orthophosphate (R02719, EC 3.1.3.5). Catalysed by 5'-nucleotidase: Sfri_1111; 5'-nucleotidase: Sfri_1605; 5'/3'-nucleotidase: Sfri_1057; 5'-nucleotidase / UDP-sugar diphosphatase: Sfri_2309.
* Xanthosine <=> Xanthine. Xanthosine + Orthophosphate <=> Xanthine + alpha-D-Ribose 1-phosphate (R02297, EC 2.4.2.1). Catalysed by purine-nucleoside phosphorylase: Sfri_1005; purine/pyrimidine-nucleoside phosphorylase: Sfri_0323.
* P1,P4-Bis(5'-adenosyl)tetraphosphate => ADP. P1,P4-Bis(5'-adenosyl)tetraphosphate + H2O <=> 2 ADP (R00125, EC 3.6.1.41). Catalysed by bis(5'-nucleosyl)-tetraphosphatase (symmetrical): Sfri_3081.
* ATP => AMP. ATP + H2O <=> AMP + Diphosphate (R00087, EC 3.6.1.9). Catalysed by nucleoside triphosphate diphosphatase: Sfri_1050.
* ATP => 3',5'-Cyclic AMP. ATP <=> 3',5'-Cyclic AMP + Diphosphate (R00089, EC 4.6.1.1). Catalysed by adenylate cyclase: Sfri_2947; adenylate cyclase, class 1: Sfri_0441; adenylate cyclase, class 2: Sfri_1665.
* 3',5'-Cyclic AMP => AMP. 3',5'-Cyclic AMP + H2O <=> AMP (R00191, EC 3.1.4.53). Catalysed by 3',5'-cyclic-AMP phosphodiesterase: Sfri_3329.
* ATP => dATP. ATP + Formate <=> dATP + CO2 + H2O (R11634, EC 1.1.98.6). Catalysed by ribonucleoside-triphosphate reductase (formate): Sfri_2443.
* GMP <=> Guanosine. ATP + Guanosine <=> ADP + GMP (R01228, EC 2.7.1.73). Catalysed by inosine kinase: Sfri_1541.
* Guanine => GMP. GMP + Diphosphate <=> Guanine + 5-Phospho-alpha-D-ribose 1-diphosphate (R01229, EC 2.4.2.8). Catalysed by hypoxanthine phosphoribosyltransferase: Sfri_3233.
* dGTP => dGMP. dGTP + H2O <=> dGMP + Diphosphate (R01855, EC 3.6.1.-). Catalysed by XTP/dITP diphosphohydrolase: Sfri_2865.
* dGMP <=> Deoxyguanosine. dGMP + H2O <=> Deoxyguanosine + Orthophosphate (R01968, EC 3.1.3.5, 3.1.3.89). Catalysed by 5'-nucleotidase: Sfri_1111; 5'-nucleotidase: Sfri_1605; 5'/3'-nucleotidase: Sfri_1057; 5'-deoxynucleotidase: Sfri_1906; 5'-nucleotidase / UDP-sugar diphosphatase: Sfri_2309.
* dGMP <=> dGDP. ATP + dGMP <=> ADP + dGDP (R02090, EC 2.7.4.8). Catalysed by guanylate kinase: Sfri_0365.
* N6-Succino-2-amino-2'-deoxyadenylate => dZMP. N6-Succino-2-amino-2'-deoxyadenylate <=> dZMP + Fumarate (R12851, EC 4.3.2.2). Catalysed by adenylosuccinate lyase: Sfri_2262.
* dZMP => dZDP. dZMP + ATP <=> dZDP + ADP (R12852, EC 2.7.4.8). Catalysed by guanylate kinase: Sfri_0365.
* dZDP => dZTP. dZDP + ATP <=> dZTP + ADP (R12853, EC 2.7.4.6). Catalysed by nucleoside-diphosphate kinase: Sfri_2417.
* Deoxyguanosine <=> Guanine. Deoxyguanosine + Orthophosphate <=> Guanine + 2-Deoxy-D-ribose 1-phosphate (R01969, EC 2.4.2.1). Catalysed by purine-nucleoside phosphorylase: Sfri_1005.
* dGTP => Deoxyguanosine. dGTP + H2O <=> Deoxyguanosine + Triphosphate (R01856, EC 3.1.5.1). Catalysed by dGTPase: Sfri_1905.
* GTP => GMP. GTP + H2O <=> GMP + Diphosphate (R00426, EC 3.6.1.9). Catalysed by nucleoside triphosphate diphosphatase: Sfri_1050.
* GTP => Guanosine 3'-diphosphate 5'-triphosphate. ATP + GTP <=> AMP + Guanosine 3'-diphosphate 5'-triphosphate (R00429, EC 2.7.6.5). Catalysed by GTP pyrophosphokinase: Sfri_1049; GTP diphosphokinase / guanosine-3',5'-bis(diphosphate) 3'-diphosphatase: Sfri_0363.
* Guanosine 3'-diphosphate 5'-triphosphate <=> Guanosine 3',5'-bis(diphosphate). Guanosine 3'-diphosphate 5'-triphosphate + H2O <=> Guanosine 3',5'-bis(diphosphate) + Orthophosphate (R03409, EC 3.6.1.11, 3.6.1.40). Catalysed by exopolyphosphatase / guanosine-5'-triphosphate,3'-diphosphate pyrophosphatase: Sfri_0462.
* Guanosine 3',5'-bis(diphosphate) <=> GDP. Guanosine 3',5'-bis(diphosphate) + H2O <=> GDP + Diphosphate (R00336, EC 3.1.7.2). Catalysed by GTP diphosphokinase / guanosine-3',5'-bis(diphosphate) 3'-diphosphatase: Sfri_0363.
* GTP => 3',5'-Cyclic GMP. GTP <=> 3',5'-Cyclic GMP + Diphosphate (R00434, EC 4.6.1.1). Catalysed by adenylate cyclase: Sfri_2947; adenylate cyclase, class 1: Sfri_0441; adenylate cyclase, class 2: Sfri_1665.
* GTP => dGTP. GTP + Formate <=> dGTP + CO2 + H2O (R11633, EC 1.1.98.6). Catalysed by ribonucleoside-triphosphate reductase (formate): Sfri_2443.
* ITP => IDP. ITP + H2O <=> IDP + Orthophosphate (R00719, EC 3.6.1.73). Catalysed by inosine/xanthosine triphosphatase: Sfri_3177.
* IDP <=> ITP. ATP + IDP <=> ADP + ITP (R00722, EC 2.7.4.6). Catalysed by nucleoside-diphosphate kinase: Sfri_2417.
* ITP => IMP. ITP + H2O <=> IMP + Diphosphate (R00720, EC 3.6.1.66). Catalysed by XTP/dITP diphosphohydrolase: Sfri_2865; nucleoside triphosphate diphosphatase: Sfri_1050.
* ADP-ribose => D-Ribose 5-phosphate. ADP-ribose + H2O <=> AMP + D-Ribose 5-phosphate (R01054, EC 3.6.1.13, 3.6.1.-). Catalysed by ADP-ribose diphosphatase: Sfri_3331; ADP compounds hydrolase: Sfri_0117.
* alpha-D-Ribose 1-phosphate <=> D-Ribose 5-phosphate (R01057, EC 5.4.2.2, 5.4.2.7). Catalysed by phosphoglucomutase: Sfri_1915; phosphopentomutase: Sfri_1004.
* XTP => Xanthosine 5'-phosphate. XTP + H2O <=> Xanthosine 5'-phosphate + Diphosphate (R02720, EC 3.6.1.66). Catalysed by XTP/dITP diphosphohydrolase: Sfri_2865.
* dIDP <=> dITP. ATP + dIDP <=> ADP + dITP (R03530, EC 2.7.4.6). Catalysed by nucleoside-diphosphate kinase: Sfri_2417.
* dITP => 2'-Deoxyinosine 5'-phosphate. dITP + H2O <=> 2'-Deoxyinosine 5'-phosphate + Diphosphate (R03531, EC 3.6.1.66). Catalysed by XTP/dITP diphosphohydrolase: Sfri_2865.
* 2',3'-Cyclic AMP => 3'-AMP. 2',3'-Cyclic AMP + H2O <=> 3'-AMP (R03537, EC 3.1.4.16). Catalysed by 2',3'-cyclic-nucleotide 2'-phosphodiesterase / 3'-nucleotidase: Sfri_2335.
* 3'-AMP => Adenosine. 3'-AMP + H2O <=> Adenosine + Orthophosphate (R01562, EC 3.1.3.6). Catalysed by 2',3'-cyclic-nucleotide 2'-phosphodiesterase / 3'-nucleotidase: Sfri_2335; 5'/3'-nucleotidase: Sfri_1057.
* 2',3'-Cyclic GMP => Guanosine 3'-phosphate. 2',3'-Cyclic GMP + H2O <=> Guanosine 3'-phosphate (R05135, EC 3.1.4.16). Catalysed by 2',3'-cyclic-nucleotide 2'-phosphodiesterase / 3'-nucleotidase: Sfri_2335.
* Guanosine 3'-phosphate => Guanosine. Guanosine 3'-phosphate + H2O <=> Guanosine + Orthophosphate (R02148, EC 3.1.3.6). Catalysed by 2',3'-cyclic-nucleotide 2'-phosphodiesterase / 3'-nucleotidase: Sfri_2335; 5'/3'-nucleotidase: Sfri_1057.
* Sulfate => Adenylyl sulfate. ATP + Sulfate <=> Diphosphate + Adenylyl sulfate (R00529, EC 2.7.7.4). Catalysed by sulfate adenylyltransferase subunit 1: Sfri_3186; sulfate adenylyltransferase subunit 2: Sfri_3187.
* Adenylyl sulfate => 3'-Phosphoadenylyl sulfate. ATP + Adenylyl sulfate <=> ADP + 3'-Phosphoadenylyl sulfate (R00509, EC 2.7.1.25). Catalysed by adenylylsulfate kinase: Sfri_3184.

Compounds on the reference map, across all species:
ATP; ADP; CO2; Ammonia; AMP; GDP; Glycine; DNA; GTP; RNA; Glyoxylate; 3'-Phosphoadenylyl sulfate; Adenosine 3',5'-bisphosphate; Sulfate; L-Glutamine; ITP; Urea; IDP; D-Ribose 5-phosphate; 5-Phospho-alpha-D-ribose 1-diphosphate; IMP; dATP; GMP; Adenine; Carbamoyl phosphate; dADP; Oxalate; Adenosine; Adenylyl sulfate; Guanine; Hypoxanthine; dGTP; HCO3-; Inosine; ADP-ribose; Deoxyguanosine; dAMP; dGDP; dGMP; Urate; Xanthine; Guanosine; Allantoate; Deoxyadenosine; 3',5'-Cyclic AMP; (S)-Ureidoglycolate; alpha-D-Ribose 1-phosphate; Xanthosine 5'-phosphate; XTP; Oxalureate; 3',5'-Cyclic GMP; Guanosine 3',5'-bis(diphosphate); P1,P4-Bis(5'-adenosyl)tetraphosphate; P1,P4-Bis(5'-guanosyl) tetraphosphate; dIDP; dITP; 3'-AMP; Oxamate; Xanthosine; (S)-Ureidoglycine; (R)(-)-Allantoin; (S)-Allantoin; 2',3'-Cyclic AMP; N-Formiminoglycine; 5-Phosphoribosylamine; Aminoimidazole ribotide; Adenosine tetraphosphate; Inosine 5'-tetraphosphate; N6-(1,2-Dicarboxyethyl)-AMP; 5'-Phosphoribosylglycinamide; 5-Amino-4-imidazolecarboxyamide; 5'-Phosphoribosyl-N-formylglycinamide; P1,P4-Bis(5'-xanthosyl) tetraphosphate; Guanosine 3'-diphosphate 5'-triphosphate; 2-(Formamido)-N1-(5'-phosphoribosyl)acetamidine; 1-(5'-Phosphoribosyl)-5-amino-4-imidazolecarboxamide; 1-(5'-Phosphoribosyl)-5-formamido-4-imidazolecarboxamide; 1-(5-Phospho-D-ribosyl)-5-amino-4-imidazolecarboxylate; 1-(5'-Phosphoribosyl)-5-amino-4-(N-succinocarboxamide)-imidazole; 5-Aminoimidazole; Deoxyinosine; Urate-3-ribonucleoside; 5-Ureido-4-imidazole carboxylate; 5-Amino-4-imidazole carboxylate; Acetyl adenylate; Guanosine 3'-phosphate; 2',3'-Cyclic GMP; Imidazolone; 2'-Deoxyinosine 5'-phosphate; P1,P3-Bis(5'-adenosyl) triphosphate; 5'-Benzoylphosphoadenosine; 5'-Butyrylphosphoinosine; 5-Hydroxyisourate; 5-Hydroxy-2-oxo-4-ureido-2,5-dihydro-1H-imidazole-5-carboxylate; 5-Carboxyamino-1-(5-phospho-D-ribosyl)imidazole; N6-Succino-2-amino-2'-deoxyadenylate; dZMP; dZDP; dZTP; 8-Hydroxyadenine; 2,8-Dihydroxyadenine

Modules complete in this genome:
* De novo purine biosynthesis, PRPP + glutamine => IMP (M00048)
* Adenine ribonucleotide biosynthesis, IMP => ADP,ATP (M00049)
* Guanine ribonucleotide biosynthesis, IMP => GDP,GTP (M00050)
* Deoxyribonucleotide biosynthesis, ADP/GDP/CDP/UDP => dATP/dGTP/dCTP/dUTP (M00053)
* PRPP biosynthesis, ribose-5P => PRPP (M00005)

Related pathways:
* Pentose phosphate pathway; Arginine biosynthesis; Alanine, aspartate and glutamate metabolism; Glycine, serine and threonine metabolism; Histidine metabolism; Glyoxylate and dicarboxylate metabolism; Thiamine metabolism; Riboflavin metabolism; Folate biosynthesis
